Thiamine diphosphate biosynthesis in Chryseobacterium populi

Class: Cofactor biosynthesis. Proteins placed by automatic annotation (unreviewed entries).

Sub-pathway: thiamine phosphate from 4-amino-2-methyl-5-diphosphomethylpyrimidine and 4-methyl-5-(2-phosphoethyl)-thiazole
Step 1 of 1: thiamine phosphate synthase (EC 2.5.1.3). Genes: thiE (PMI13_02537, J2JTH7)
  2-(2-carboxy-4-methylthiazol-5-yl)ethyl phosphate + 4-amino-2-methyl-5-(diphosphooxymethyl)pyrimidine + 2 H(+) = thiamine phosphate + CO2 + diphosphate [RHEA:47848]
  2-[(2R,5Z)-2-carboxy-4-methylthiazol-5(2H)-ylidene]ethyl phosphate + 4-amino-2-methyl-5-(diphosphooxymethyl)pyrimidine + 2 H(+) = thiamine phosphate + CO2 + diphosphate [RHEA:47844]
  4-methyl-5-(2-phosphooxyethyl)-thiazole + 4-amino-2-methyl-5-(diphosphooxymethyl)pyrimidine + H(+) = thiamine phosphate + diphosphate [RHEA:22328]

Sub-pathway: thiamine diphosphate from thiamine phosphate
Step 1 of 1: thiamine-phosphate kinase (EC 2.7.4.16). Genes: thiL (PMI13_02709, J2SYV2)
  thiamine phosphate + ATP = thiamine diphosphate + ADP [RHEA:15913]

Not placed at a step:
Member: phosphomethylpyrimidine synthase (EC 4.1.99.17). Genes: thiC (PMI13_02539, J2SZQ7)
  5-amino-1-(5-phospho-beta-D-ribosyl)imidazole + S-adenosyl-L-methionine = 4-amino-2-methyl-5-(phosphooxymethyl)pyrimidine + CO + 5'-deoxyadenosine + formate + L-methionine + 3 H(+) [RHEA:24840]
Member: thiazole synthase (EC 2.8.1.10). Genes: thiG (PMI13_02536, J3CGF0)
  [ThiS sulfur-carrier protein]-C-terminal-Gly-aminoethanethioate + 2-iminoacetate + 1-deoxy-D-xylulose 5-phosphate = [ThiS sulfur-carrier protein]-C-terminal Gly-Gly + 2-[(2R,5Z)-2-carboxy-4-methylthiazol-5(2H)-ylidene]ethyl phosphate + 2 H2O + H(+) [RHEA:26297]
